Organism: Centropus bengalensis. Proteins placed by automatic annotation (unreviewed entries).

Other members. Genes: Otc (CENBEN_R06440, A0A852LQ63)

Pathway: urea cycle (nitrogen metabolism) in Centropus bengalensis.
